Glycogen biosynthesis in Streptomyces ficellus

Class: Glycan biosynthesis. Proteins placed by automatic annotation (unreviewed entries).

Member: maltokinase (EC 2.7.1.175). Genes: EIZ62_09295 (A0A6I6F6K0)
  D-maltose + ATP = alpha-maltose 1-phosphate + ADP + H(+) [RHEA:31915]
Other members. Genes: glgB (EIZ62_09300, A0A6I6FH99), glgB (EIZ62_10085, A0A6I6FX23)
